# Carbohydrate metabolism > sorbitol metabolism > sorbitol dehydrogenase

Organism: Eragrostis curvula
Source: MapMan bin assignment (PLAZA 5.0)

Genes assigned to this bin (1):
- EJB05_47854

Identifier: 3.5.2
Parent bin: Carbohydrate metabolism > sorbitol metabolism
